Organism: Kineococcus radiotolerans SRS30216 = ATCC BAA-149. Proteins placed by automatic annotation (unreviewed entries).

Member: dTDP-4-dehydrorhamnose 3,5-epimerase (EC 5.1.3.13). Genes: Krad_0571 (A6W5H1)
  dTDP-4-dehydro-6-deoxy-alpha-D-glucose = dTDP-4-dehydro-beta-L-rhamnose [RHEA:16969]

Pathway: dTDP-L-rhamnose biosynthesis (carbohydrate biosynthesis) in Kineococcus radiotolerans SRS30216 = ATCC BAA-149.
